Organism: Tripterygium wilfordii
Source: MapMan bin assignment (PLAZA 5.0)

Genes assigned to this bin (1):
- TWI15G0535

MapMan bin: Protein biosynthesis > organelle machinery > plastidial ribosome > small ribosomal subunit proteome > component psRPS14
Identifier: 17.7.2.2.14
Parent bin: Protein biosynthesis > organelle machinery > plastidial ribosome > small ribosomal subunit proteome
